Peptidyl-diphthamide biosynthesis in Aspergillus fumigatiaffinis

Class: Protein modification. Proteins placed by automatic annotation (unreviewed entries).

Member: 2-(3-amino-3-carboxypropyl)histidine synthase (EC 2.5.1.108). Genes: CNMCM6805_000970 (A0A8H4GX74)
  L-histidyl-[translation elongation factor 2] + S-adenosyl-L-methionine = 2-[(3S)-amino-3-carboxypropyl]-L-histidyl-[translation elongation factor 2] + S-methyl-5'-thioadenosine + H(+) [RHEA:36783]
Member: diphthine methyl ester synthase (EC 2.1.1.314). Genes: CNMCM6805_000766 (A0A8H4EH43)
  2-[(3S)-amino-3-carboxypropyl]-L-histidyl-[translation elongation factor 2] + 4 S-adenosyl-L-methionine = diphthine methyl ester-[translation elongation factor 2] + 4 S-adenosyl-L-homocysteine + 3 H(+) [RHEA:42652]
Member. Genes: CNMCM6805_000100 (A0A8H4GM70)
  [3Fe-4S](1+)-[protein] + Fe(2+)-[Dph3] = [3Fe-4S](0)-[protein] + Fe(3+)-[Dph3] [RHEA:71235]
  2 [3Fe-4S](0)-[protein] + 2 Fe(2+)-[Dph3] + NADH = 2 [4Fe-4S](1+)-[protein] + 2 [Dph3] + NAD(+) + H(+) [RHEA:71239]
Other members. Genes: CNMCM6805_003022 (A0A8H4M3Z6), CNMCM6805_001350 (A0A8H4MFN8)
